# Peptidoglycan biosynthesis - Enterobacter intestinihominis
KEGG pathway eit00550
Organism: Enterobacter intestinihominis (Prokaryotes > Bacteria > Enterobacteria > Enterobacter)
Derived from the reference map by orthology, which does not show that the pathway is active here.
Only part of this genome's gene assignments is listed here.
Class: Metabolism > Glycan biosynthesis and metabolism

[Reactions]
* UDP-N-acetyl-alpha-D-glucosamine => UDP-N-acetyl-3-(1-carboxyvinyl)-D-glucosamine. Phosphoenolpyruvate + UDP-N-acetyl-alpha-D-glucosamine <=> UDP-N-acetyl-3-(1-carboxyvinyl)-D-glucosamine + Orthophosphate (R00660, EC 2.5.1.7). Catalysed by UDP-N-acetylglucosamine 1-carboxyvinyltransferase: murA (ACN6BD_19865).
* UDP-N-acetylmuramoyl-L-alanyl-gamma-D-glutamyl-L-lysine + D-Alanyl-D-alanine => UDPMurNAc(oyl-L-Ala-D-gamma-Glu-L-Lys-D-Ala-D-Ala). ATP + UDP-N-acetylmuramoyl-L-alanyl-gamma-D-glutamyl-L-lysine + D-Alanyl-D-alanine <=> ADP + Orthophosphate + UDPMurNAc(oyl-L-Ala-D-gamma-Glu-L-Lys-D-Ala-D-Ala) (R04573, EC 6.3.2.10). Catalysed by UDP-N-acetylmuramoyl-tripeptide--D-alanyl-D-alanine ligase: murF (ACN6BD_03600).
* UDP-N-acetylmuramoyl-L-alanyl-gamma-D-glutamyl-meso-2,6-diaminopimelate + D-Alanyl-D-alanine => UDP-N-acetylmuramoyl-L-alanyl-D-glutamyl-6-carboxy-L-lysyl-D-alanyl-D-alanine. ATP + UDP-N-acetylmuramoyl-L-alanyl-gamma-D-glutamyl-meso-2,6-diaminopimelate + D-Alanyl-D-alanine <=> ADP + Orthophosphate + UDP-N-acetylmuramoyl-L-alanyl-D-glutamyl-6-carboxy-L-lysyl-D-alanyl-D-alanine (R04617, EC 6.3.2.10). Catalysed by UDP-N-acetylmuramoyl-tripeptide--D-alanyl-D-alanine ligase: murF.
* di-trans,poly-cis-Undecaprenyl diphosphate => di-trans,poly-cis-Undecaprenyl phosphate. di-trans,poly-cis-Undecaprenyl diphosphate + H2O <=> di-trans,poly-cis-Undecaprenyl phosphate + Orthophosphate (R05627, EC 3.6.1.27). Catalysed by undecaprenyl-diphosphatase: bacA (ACN6BD_19240); undecaprenyl-diphosphatase: ybjG (ACN6BD_07000).

[Other genes on the map]
* ftsI (ACN6BD_03590): cell division protein FtsI (penicillin-binding protein 3) [K03587; EC 3.4.16.4]
* ftsI (ACN6BD_12990): cell division protein FtsI (penicillin-binding protein 3) [K03587; EC 3.4.16.4]
* mrcB (ACN6BD_03915): penicillin-binding protein 1B [K05365; EC 2.4.99.28, 3.4.16.4]
* mrcA (ACN6BD_20800): penicillin-binding protein 1A [K05366; EC 2.4.99.28, 3.4.16.4]
* pbpC (ACN6BD_16260): penicillin-binding protein 1C [K05367; EC 2.4.99.28]
* mrdA (ACN6BD_06055): penicillin-binding protein 2 [K05515; EC 3.4.16.4]
* mrdB (ACN6BD_06050): peptidoglycan glycosyltransferase [K05837; EC 2.4.99.28]
* dacA (ACN6BD_06040): serine-type D-Ala-D-Ala carboxypeptidase (penicillin-binding protein 5/6) [K07258; EC 3.4.16.4]
* dacC (ACN6BD_06990): serine-type D-Ala-D-Ala carboxypeptidase (penicillin-binding protein 5/6) [K07258; EC 3.4.16.4]
* dacD (ACN6BD_13985): serine-type D-Ala-D-Ala carboxypeptidase (penicillin-binding protein 5/6) [K07258; EC 3.4.16.4]
